Riboflavin biosynthesis in Pseudomonas silesiensis

Class: Cofactor biosynthesis. Proteins placed by automatic annotation (unreviewed entries).

Sub-pathway: 2-hydroxy-3-oxobutyl phosphate from D-ribulose 5-phosphate
Step 1 of 1: 3,4-dihydroxy-2-butanone-4-phosphate synthase (EC 4.1.99.12). Genes: ribB (PMA3_11220, A0A191YS22), ribB (PMA3_26935, A0A191Z092)
  D-ribulose 5-phosphate = (2S)-2-hydroxy-3-oxobutyl phosphate + formate + H(+) [RHEA:18457]

Sub-pathway: 5-amino-6-(D-ribitylamino)uracil from GTP
Step 1 of 4: GTP cyclohydrolase II (EC 3.5.4.25). Genes: ribA (PMA3_26905, A0A191Z0N4)
  GTP + 4 H2O = 2,5-diamino-6-hydroxy-4-(5-phosphoribosylamino)-pyrimidine + formate + 2 phosphate + 3 H(+) [RHEA:23704]
Step 2 of 4: diaminohydroxyphosphoribosylaminopyrimidine deaminase (EC 3.5.4.26); 5-amino-6-(5-phosphoribosylamino)uracil reductase (EC 1.1.1.193). Genes: PMA3_26945 (A0A191Z0B6)
  2,5-diamino-6-hydroxy-4-(5-phosphoribosylamino)-pyrimidine + H2O + H(+) = 5-amino-6-(5-phospho-D-ribosylamino)uracil + NH4(+) [RHEA:21868]
  5-amino-6-(5-phospho-D-ribitylamino)uracil + NADP(+) = 5-amino-6-(5-phospho-D-ribosylamino)uracil + NADPH + H(+) [RHEA:17845]

Sub-pathway: riboflavin from 2-hydroxy-3-oxobutyl phosphate and 5-amino-6-(D-ribitylamino)uracil
Step 1 of 2: 6,7-dimethyl-8-ribityllumazine synthase (EC 2.5.1.78). Genes: ribH (PMA3_05655, A0A191YPI3), ribH (PMA3_26930, A0A191Z0N9)
  (2S)-2-hydroxy-3-oxobutyl phosphate + 5-amino-6-(D-ribitylamino)uracil = 6,7-dimethyl-8-(1-D-ribityl)lumazine + phosphate + 2 H2O + H(+) [RHEA:26152]
